A KEGG organism pathway
Organism: Phyllobacterium pellucidum (Prokaryotes > Bacteria > Alphaproteobacteria > Phyllobacterium)
Projected from a reference pathway through KEGG orthologs, so not all of it need apply to this organism.
Only part of this genome's gene assignments is listed here.

## Genes
  LLE51_015325: aspartate/glutamate racemase family protein [K01779; EC 5.1.1.13]

The pathway described above: Nonribosomal peptide structures - Phyllobacterium pellucidum
KEGG pathway pped01054
Class: Metabolism > Metabolism of terpenoids and polyketides
